L-alanine degradation via transaminase pathway in Anser cygnoides

Class: Amino-acid degradation. Proteins placed by automatic annotation (unreviewed entries).

Sub-pathway: pyruvate from L-alanine
Step 1 of 1: alanine transaminase (EC 2.6.1.2). Genes: ENSACDG00005005643.1 (A0A8B9DKJ9), ENSACDG00005016649.1 (A0A8B9EM58)
  L-alanine + 2-oxoglutarate = pyruvate + L-glutamate [RHEA:19453]
